A KEGG organism pathway
Organism: Candidatus Kinetoplastidibacterium blastocrithidiae (ex Strigomonas culicis) (Prokaryotes > Bacteria > Betaproteobacteria > Kinetoplastidibacterium)
Projected from a reference pathway through KEGG orthologs, so not all of it need apply to this organism.

Reaction sequence 1
1) Pyruvate + Thiamin diphosphate => 2-(alpha-Hydroxyethyl)thiamine diphosphate. Pyruvate + Thiamin diphosphate <=> 2-(alpha-Hydroxyethyl)thiamine diphosphate + CO2 (R00014, EC 1.2.4.1). Catalysed by pyruvate dehydrogenase E1 component: aceE (CKBE_00422).
2) 2-(alpha-Hydroxyethyl)thiamine diphosphate + Enzyme N6-(lipoyl)lysine <=> [Dihydrolipoyllysine-residue acetyltransferase] S-acetyldihydrolipoyllysine + Thiamin diphosphate (R03270, EC 1.2.4.1). Catalysed by pyruvate dehydrogenase E1 component: aceE.
3) [Dihydrolipoyllysine-residue acetyltransferase] S-acetyldihydrolipoyllysine => Acetyl-CoA + Enzyme N6-(dihydrolipoyl)lysine. Acetyl-CoA + Enzyme N6-(dihydrolipoyl)lysine <=> CoA + [Dihydrolipoyllysine-residue acetyltransferase] S-acetyldihydrolipoyllysine (R02569, EC 2.3.1.12). Catalysed by pyruvate dehydrogenase E2 component (dihydrolipoyllysine-residue acetyltransferase): CKBE_00423.
* Alternative to steps 1-3: Pyruvate => Acetyl-CoA. Pyruvate + CoA + NAD+ <=> Acetyl-CoA + CO2 + NADH + H+ (R00209, EC 1.2.1.104). Catalysed by pyruvate dehydrogenase E1 component: aceE; dihydrolipoyl dehydrogenase: CKBE_00424, CKBE_00553; pyruvate dehydrogenase E2 component (dihydrolipoyllysine-residue acetyltransferase): CKBE_00423.
4) Enzyme N6-(dihydrolipoyl)lysine <=> Enzyme N6-(lipoyl)lysine. Enzyme N6-(dihydrolipoyl)lysine + NAD+ <=> Enzyme N6-(lipoyl)lysine + NADH + H+ (R07618, EC 1.8.1.4). Catalysed by dihydrolipoyl dehydrogenase: CKBE_00424, CKBE_00553.

Further reactions
* Dihydrolipoylprotein <=> Lipoylprotein. Dihydrolipoylprotein + NAD+ <=> Lipoylprotein + NADH + H+ (R03815, EC 1.8.1.4). Catalysed by dihydrolipoyl dehydrogenase: CKBE_00424, CKBE_00553.
* 2-Oxoglutarate + Thiamin diphosphate => 3-Carboxy-1-hydroxypropyl-ThPP. 2-Oxoglutarate + Thiamin diphosphate <=> 3-Carboxy-1-hydroxypropyl-ThPP + CO2 (R00621, EC 1.2.4.2). Catalysed by 2-oxoglutarate dehydrogenase E1 component: sucA (CKBE_00555).
* 3-Carboxy-1-hydroxypropyl-ThPP + Enzyme N6-(lipoyl)lysine <=> [Dihydrolipoyllysine-residue succinyltransferase] S-succinyldihydrolipoyllysine + Thiamin diphosphate (R03316, EC 1.2.4.2). Catalysed by 2-oxoglutarate dehydrogenase E1 component: sucA.
* [Dihydrolipoyllysine-residue succinyltransferase] S-glutaryldihydrolipoyllysine => Enzyme N6-(dihydrolipoyl)lysine + Glutaryl-CoA. Glutaryl-CoA + Enzyme N6-(dihydrolipoyl)lysine <=> CoA + [Dihydrolipoyllysine-residue succinyltransferase] S-glutaryldihydrolipoyllysine (R02571, EC 2.3.1.61). Catalysed by 2-oxoglutarate dehydrogenase E2 component (dihydrolipoamide succinyltransferase): odhB (CKBE_00554).
* [Dihydrolipoyllysine-residue succinyltransferase] S-succinyldihydrolipoyllysine => Succinyl-CoA + Enzyme N6-(dihydrolipoyl)lysine. Succinyl-CoA + Enzyme N6-(dihydrolipoyl)lysine <=> CoA + [Dihydrolipoyllysine-residue succinyltransferase] S-succinyldihydrolipoyllysine (R02570, EC 2.3.1.61). Catalysed by 2-oxoglutarate dehydrogenase E2 component (dihydrolipoamide succinyltransferase): odhB.
* (R)-Lipoate => Lipoyl-AMP. ATP + (R)-Lipoate <=> Diphosphate + Lipoyl-AMP (R07770, EC 6.3.1.20). Catalysed by lipoate---protein ligase: CKBE_00464.
* Octanoic acid => [Lipoyl-carrier protein E2]-N6-octanoyl-L-lysine. ATP + Octanoic acid + Lipoyl-carrier protein E2 <=> [Lipoyl-carrier protein E2]-N6-octanoyl-L-lysine + AMP + Diphosphate (R12429, EC 6.3.1.20). Catalysed by lipoate---protein ligase: CKBE_00464.
* (R)-Lipoate => Lipoylprotein. ATP + (R)-Lipoate + Glycine cleavage system H <=> Lipoylprotein + AMP + Diphosphate (R12433, EC 6.3.1.20). Catalysed by lipoate---protein ligase: CKBE_00464.
* Dihydrolipoate => Dihydrolipoyl-AMP. ATP + Dihydrolipoate <=> Dihydrolipoyl-AMP + Diphosphate (R12434). Catalysed by lipoate---protein ligase: CKBE_00464.
* (R)-Lipoate => Enzyme N6-(lipoyl)lysine. ATP + (R)-Lipoate + Lipoyl-carrier protein E2 <=> Enzyme N6-(lipoyl)lysine + AMP + Diphosphate (R12449, EC 6.3.1.20). Catalysed by lipoate---protein ligase: CKBE_00464.

Name of this pathway: Lipoic acid metabolism - Candidatus Kinetoplastidibacterium blastocrithidiae (ex Strigomonas culicis)
KEGG pathway kbl00785
Class: Metabolism > Metabolism of cofactors and vitamins

Modules complete in this genome
* Pyruvate oxidation, pyruvate => acetyl-CoA (M00307)
